A KEGG organism pathway
Organism: Thermococcus barossii (Prokaryotes > Archaea > Methanobacteriota > Thermococcus)
The steps and any description are KEGG's general ones. This genome's genes are matched to them by orthology.

## Reactions
- Indoleglycerol phosphate <=> L-Tryptophan. L-Serine + Indoleglycerol phosphate <=> L-Tryptophan + D-Glyceraldehyde 3-phosphate + H2O (R02722, EC 4.2.1.20). Catalysed by tryptophan synthase beta chain: A3L01_01485.
- Phenylpyruvate <=> L-Phenylalanine. L-Phenylalanine + 2-Oxoglutarate <=> Phenylpyruvate + L-Glutamate (R00694, EC 2.6.1.1, 2.6.1.9). Catalysed by aspartate aminotransferase: A3L01_06925; histidinol-phosphate aminotransferase: A3L01_04165, A3L01_05120.
- 3-(4-Hydroxyphenyl)pyruvate <=> L-Tyrosine. L-Tyrosine + 2-Oxoglutarate <=> 3-(4-Hydroxyphenyl)pyruvate + L-Glutamate (R00734, EC 2.6.1.1, 2.6.1.9). Catalysed by aspartate aminotransferase: A3L01_06925; histidinol-phosphate aminotransferase: A3L01_04165, A3L01_05120.
- Indoleglycerol phosphate <=> Indole. Indoleglycerol phosphate <=> Indole + D-Glyceraldehyde 3-phosphate (R02340, EC 4.2.1.20). Catalysed by tryptophan synthase beta chain: A3L01_01485.
- Indole => L-Tryptophan. L-Serine + Indole <=> L-Tryptophan + H2O (R00674, EC 4.2.1.20). Catalysed by tryptophan synthase beta chain: A3L01_01485.

## Compounds on the reference map, across all species
Phosphoenolpyruvate; L-Tryptophan; L-Phenylalanine; L-Tyrosine; Anthranilate; 5-Phospho-alpha-D-ribose 1-diphosphate; Phenylpyruvate; 3,4-Dihydroxybenzoate; Chorismate; Prephenate; D-Erythrose 4-phosphate; Quinate; D-Fructose 1,6-bisphosphate; L-Aspartate 4-semialdehyde; Indole; Shikimate; 3-Hydroxybenzoate; L-Arogenate; 3-Dehydroquinate; D-Fructose 1-phosphate; 3-(4-Hydroxyphenyl)pyruvate; 5-O-(1-Carboxyvinyl)-3-phosphoshikimate; 1-(2-Carboxyphenylamino)-1-deoxy-D-ribulose 5-phosphate; 3-Dehydroshikimate; Shikimate 3-phosphate; Indoleglycerol phosphate; N-(5-Phospho-D-ribosyl)anthranilate; 2-Dehydro-3-deoxy-D-arabino-heptonate 7-phosphate; 6-Deoxy-5-ketofructose 1-phosphate; 2-Amino-3,7-dideoxy-D-threo-hept-6-ulosonic acid; L-Homophenylalanine; 2-Oxo-4-phenylbutyric acid; 2-Benzylmalic acid; 3-Benzylmalic acid; (4R,5R)-4,5-Dihydroxycyclohexa-1(6),2-diene-1-carboxylate

The pathway described above: Phenylalanine, tyrosine and tryptophan biosynthesis - Thermococcus barossii
KEGG pathway tbs00400
Class: Metabolism > Amino acid metabolism

## Related pathways
- Glycolysis / Gluconeogenesis; Pentose phosphate pathway; Tyrosine metabolism; Phenylalanine metabolism; Benzoate degradation; Carbon fixation by Calvin cycle; Folate biosynthesis
